Gut microbiome atlas model msp_0958: Cyanoamino acid metabolism
Organism: unclassified Flavonifractor (metagenomic species pangenome msp_0958)
7 reactions.
The model file names no subsystems; reactions are grouped by the subsystem or pathway that their identifiers have in BiGG, VMH, KEGG or MetaCyc, so a group may be only a fragment of its pathway.

reaction | equation | compartment | EC | gene rule | PMID
gamma-Amino-gamma-cyanobutanoate aminohydrolase | NH3 + L-Glutamate => 2 H2O + H+ + 4-Amino-4-cyanobutanoic acid | cytosol | 3.5.5.1 | - | -
amygdalin beta-glucosidase | H2O + (R)-Amygdalin => D-Glucose + (R)-Prunasin | cytosol | 3.2.1.117 | - | -
(R)-Prunasin beta-D-glucohydrolase | H2O + (R)-Prunasin => D-Glucose + Mandelonitrile | cytosol | 3.2.1.118 | - | -
alpha-Aminopropiononitrile aminohydrolase | NH3 + Alanine => 2 H2O + H+ + alpha-Aminopropiononitrile | cytosol | 3.5.5.1 | - | -
(5-Glutamyl)-peptide:amino-acid 5-glutamyltransferase | L-Glutamate + L-3-Cyanoalanine <=> H2O + gamma-Glutamyl-beta-cyanoalanine | cytosol | 2.3.2.2 | - | -
nitrilase | NH3 + L-Alanine => 2 H2O + H+ + alpha-Aminopropiononitrile | cytosol | 3.5.5.1 | - | -
gamma-Glutamyl-beta-aminopropiononitrile amidohydrolase | L-Glutamate + 3-Aminopropiononitrile <=> H2O + gamma-Glutamyl-3-aminopropiononitrile | cytosol | 2.3.2.2 | - | -